L-asparagine biosynthesis in Anaerocolumna cellulosilytica

Class: Amino-acid biosynthesis. Proteins placed by automatic annotation (unreviewed entries).

Sub-pathway: L-asparagine from L-aspartate (ammonia route)
Step 1 of 1: aspartate--ammonia ligase (EC 6.3.1.1). Genes: asnA (acsn021_14460, A0A6S6R1D4)
  L-aspartate + NH4(+) + ATP = L-asparagine + AMP + diphosphate + H(+) [RHEA:11372]
